Organism: Neolewinella aurantiaca. Proteins placed by automatic annotation (unreviewed entries).

Sub-pathway: GDP-L-fucose from GDP-alpha-D-mannose
Step 2 of 2: GDP-L-fucose synthase (EC 1.1.1.271). Genes: fcl (FUA23_03950, A0A5C7FII8)
  GDP-beta-L-fucose + NADP(+) = GDP-4-dehydro-alpha-D-rhamnose + NADPH + H(+) [RHEA:18885]

Pathway: GDP-L-fucose biosynthesis via de novo pathway (nucleotide-sugar biosynthesis) in Neolewinella aurantiaca.
